Organism: Prunus mume
Source: PlantRegMap
Method: promoter scan with the factor's binding motif, no further support

Genes with the motif in their promoter (370):
LOC103341451 LOC103334396 LOC103320217 LOC103319921 LOC103327380 LOC103318905 LOC103327523 LOC103325853 LOC103343039 LOC103326070 LOC103328767 LOC103331802 LOC103336729 LOC103339084 LOC103338051 LOC103344101 LOC103336173 LOC103339916 LOC103320577 LOC103320894 LOC107882065 LOC103324520 LOC103336283 LOC103319445 LOC103320316
LOC103340360 LOC103327201 LOC103321331 LOC103328422 LOC103341715 LOC107880682 LOC103321470 LOC103320587 LOC107880135 LOC103322465 LOC103318954 LOC103325352 LOC107881404 LOC103319011 LOC103339465 LOC103328917 LOC103325459 LOC103332477 LOC103337257 LOC103323139 LOC103320477 LOC103342122 LOC103327412 LOC103336446 LOC103335669
LOC103337610 LOC103342325 LOC103325345 LOC103330200 LOC107881017 LOC103343503 LOC103324512 LOC103334694 LOC103342014 LOC103330742 LOC103337053 LOC103342927 LOC103332602 LOC103333575 LOC103338691 LOC103339838 LOC103340640 LOC103338645 LOC103342907 LOC103320468 LOC107880558 LOC103340343 LOC103333570 LOC103340559 LOC103319050
LOC103327846 LOC103328509 LOC103319967 LOC103326764 LOC103318763 LOC103339754 LOC103328599 LOC103337002 LOC103334932 LOC103334266 LOC103336664 LOC103342972 LOC103323313 LOC107881450 LOC103323645 LOC103324034 LOC103324428 LOC103326948 LOC103330675 LOC103343462 LOC103328121 LOC103341242 LOC103334721 LOC103337938 LOC103329677
LOC103330077 LOC103343966 LOC103320005 LOC103336671 LOC103319943 LOC103342394 LOC103329020 LOC103338683 LOC103327570 LOC103326539 LOC103334639 LOC103337191 LOC103329672 LOC103328720 LOC103333362 TRNAS-AGA LOC103324185 LOC103338203 LOC103337844 LOC103325301 LOC103337805 LOC103322233 LOC103336734 TRNAG-UCC LOC103328059
LOC103330571 LOC103324394 LOC103330135 LOC103331710 LOC103334531 LOC103320160 LOC103327619 LOC103341428 LOC103334302 LOC103324137 LOC103338265 LOC107880971 LOC103341550 LOC103330390 LOC103334068 LOC103324230 LOC103321902 LOC103338781 LOC107880562 LOC103335544 LOC103324060 LOC103338528 LOC103336977 LOC103334073 LOC103326672
LOC103326790 LOC103329845 LOC103320831 LOC103335022 LOC103330424 LOC103324654 LOC103340137 LOC103333052 LOC103323212 LOC103320660 LOC103335211 LOC103323959 LOC103336307 LOC103330772 LOC107880457 LOC103329060 LOC103342320 LOC103323015 LOC107881156 LOC103342634 LOC107880736 LOC107881677 LOC103332111 LOC107881993 LOC103343693
LOC103342059 LOC103329671 LOC103335697 LOC103322767 LOC103321954 LOC103331153 LOC103320684 LOC103337845 LOC103338025 LOC103327050 LOC103324818 LOC103323242 LOC103321306 LOC103324969 LOC107880875 LOC103340710 LOC103332480 LOC103333649 LOC103330360 LOC103319148 LOC103320321 LOC103336809 LOC103329763 LOC103344054 LOC107880083
LOC103326133 LOC103339950 LOC103344567 LOC103344287 LOC103319640 LOC103319143 LOC103339145 LOC107881441 LOC103340419 LOC103320669 LOC103333815 TRNAT-UGU LOC103320260 LOC103325941 LOC103332612 LOC103322396 LOC103319132 LOC103344619 LOC103328643 LOC103320025 LOC103337846 LOC103344572 TRNAH-GUG LOC103325506 LOC103336620
LOC103333133 LOC103336158 LOC103344618 LOC103340146 LOC107881843 LOC103329807 LOC103343869 LOC103343967 LOC103318531 LOC103338814 LOC103328816 LOC103323941 LOC103336924 LOC103344498 LOC103325883 LOC103344634 LOC103319442 LOC103320208 LOC103336673 LOC107880347 LOC103319226 LOC103324000 LOC103321516 LOC103332849 LOC103337822
LOC103322360 LOC103320099 LOC103323490 LOC103323916 LOC103327975 LOC103337238 LOC103340034 LOC103337345 LOC103323489 LOC103324304 LOC103328414 LOC103330798 LOC103338924 LOC103321956 LOC103337067 LOC103339766 LOC103331698 LOC103324852 LOC103330238 LOC103332076 LOC103334234 LOC103334450 LOC107880377 LOC103343567 LOC103333957
LOC103341034 LOC103320961 LOC103320452 LOC103328477 LOC103322998 LOC103330210 LOC103331932 LOC103339654 LOC103332410 LOC103329448 LOC103340506 LOC103325636 LOC103339759 LOC103338048 LOC103323050 LOC103339453 LOC103337761 LOC107880244 LOC103326321 LOC103337390 LOC103323003 LOC103343726 LOC103328490 LOC103322798 LOC103335282
LOC103339291 LOC103337729 LOC103332776 LOC103326542 LOC103324156 LOC103328349 LOC103335499 LOC103327495 LOC103319229 LOC103335935 LOC103324899 LOC103320503 LOC103342464 LOC103324598 LOC107880673 LOC103338974 LOC103328736 LOC103332462 LOC103320509 LOC103328210 LOC103336206 LOC103326962 LOC103319885 LOC103319212 LOC103325880
TRNAL-CAA LOC103331734 LOC103329635 LOC103336596 LOC103325945 LOC103337767 LOC103342037 LOC103332250 LOC103337979 LOC103336574 LOC103340411 LOC103329225 LOC103328591 LOC103330997 LOC103331983 LOC103342196 LOC103336527 LOC103338204 LOC103322353 LOC103327961 LOC103324395 LOC103318685 LOC103323818 LOC103327520 LOC103329488
LOC107881203 LOC103320586 LOC103321073 LOC103332610 LOC103320880 LOC103337154 LOC103326964 LOC107881262 LOC103324750 LOC103344565 LOC103330800 LOC103335767 LOC103319091 LOC103333803 LOC103343703 LOC103329505 LOC103331930 LOC103340213 LOC107880075 LOC103331447

Regulon: LOC103340794 targets
Product: NAC domain-containing protein 75-like
